Gut microbiome atlas model msp_0356: Glycine, serine and threonine metabolism
Organism: unclassified Clostridiales 5 (metagenomic species pangenome msp_0356)
24 reactions.
The model file names no subsystems; reactions are grouped by the subsystem or pathway that their identifiers have in BiGG, VMH, KEGG or MetaCyc, so a group may be only a fragment of its pathway.

1. Succinyl-CoA:glycine C-succinyl-transferase(decarboxylating) (rxn00274), EC 2.3.1.29, 2.3.1.37
   CoA + L-2-Amino-acetoacetate -> Acetyl-CoA + Glycine  (cytosol)

2. S-Adenosyl-L-methionine:glycine methyltransferase (rxn00270), EC 2.1.1.20, 2.1.1.156
   S-Adenosyl-L-methionine + Glycine -> S-Adenosyl-homocysteine + H+ + Sarcosine  (cytosol)

3. Sarcosine:oxygen oxidoreductase (demethylating) (rxn00433), EC 1.5.3.1
   H2O + O2 + Sarcosine -> H2O2 + Glycine + Formaldehyde  (cytosol)

4. Glycine:2-oxoglutarate aminotransferase (rxn00275), EC 2.6.1.4
   2-Oxoglutarate + Glycine <-> L-Glutamate + Glyoxalate  (cytosol)

5. 3-Phosphoserine:2-oxoglutarate aminotransferase (rxn02914), EC 2.6.1.52
   2-Oxoglutarate + phosphoserine <-> L-Glutamate + 3-Phosphonooxypyruvate  (cytosol)

6. 3-Phospho-D-glycerate:NAD+ 2-oxidoreductase (rxn01101), EC 1.1.1.95
   NADH + H+ + 3-Phosphonooxypyruvate -> NAD + 3-Phosphoglycerate  (cytosol)

7. L-Threonine acetaldehyde-lyase (rxn00541), EC 4.1.2.5
   Glycine + Acetaldehyde -> L-Threonine  (cytosol)

8. L-threonine ammonia-lyase (rxn00737), EC 4.3.1.19
   L-Threonine -> NH3 + 2-Oxobutyrate  (cytosol)

9. L-Cystathionine Lysteine-lyase (deaminating) (rxn00742), EC 4.4.1.1
   H2O + Cystathionine <-> NH3 + L-Cysteine + 2-Oxobutyrate  (cytosol)

10. 5,10-Methylenetetrahydrofolate:glycine hydroxymethyltransferase (rxn00692), EC 2.1.2.1
   H2O + Glycine + 5-10-Methylenetetrahydrofolate <-> L-Serine + Tetrahydrofolate  (cytosol)

11. L-serine ammonia-lyase (rxn00165), EC 4.2.1.13, 4.3.1.15, 4.3.1.17, 4.3.1.19
   L-Serine -> NH3 + Pyruvate  (cytosol)

12. L-Serine hydro-lyase (adding indoleglycerol-phosphate) (rxn01964), EC 4.2.1.20
   L-Serine + Indoleglycerol phosphate -> H2O + L-Tryptophan + Glyceraldehyde3-phosphate  (cytosol)

13. CDPdiacylglycerol:L-serine 3-O-phosphatidyltransferase (rxn06044), EC 2.7.8.8
   L-Serine + CDP-diacylglycerol -> CMP + H+ + ps_BS  (cytosol)

14. S-aminomethyldihydrolipoylprotein:(6S)-tetrahydrofolate (rxn06600), EC 2.1.2.10
   Tetrahydrofolate + S-Aminomethyldihydrolipoylprotein <-> NH3 + 5-10-Methylenetetrahydrofolate + Dihydrolipolprotein  (cytosol)

15. dihydrolipoylprotein:NAD+ oxidoreductase (rxn06493), EC 1.8.1.4
   NAD + Dihydrolipolprotein <-> NADH + H+ + Lipoylprotein  (cytosol)

16. glycine:lipoylprotein oxidoreductase (decarboxylating and (rxn06377), EC 1.4.4.2
   Glycine + H+ + Lipoylprotein -> CO2 + S-Aminomethyldihydrolipoylprotein  (cytosol)

17. ATP:L-aspartate 4-phosphotransferase (rxn00337), EC 2.7.2.4
   ATP + L-Aspartate + H+ <-> ADP + 4-Phospho-L-aspartate  (cytosol)

18. L-Aspartate-4-semialdehyde:NADP+ oxidoreductase (phosphorylating) (rxn01643), EC 1.2.1.11
   NADP + Phosphate + L-Aspartate4-semialdehyde <-> NADPH + 4-Phospho-L-aspartate  (cytosol)

19. L-O-Phosphoserine phosphohydrolase (rxn00420), EC 3.1.3.3
   H2O + phosphoserine -> Phosphate + L-Serine + H+  (cytosol)

20. D-Glycerate:NADP+ 2-oxidoreductase (rxn01011), EC 1.1.1.26, 1.1.1.29, 1.1.1.81
   NADH + H+ + Hydroxypyruvate -> NAD + Glycerate  (cytosol)

21. D-Glycerate:NADP+ 2-oxidoreductase (rxn01013), EC 1.1.1.79, 1.1.1.81
   NADPH + H+ + Hydroxypyruvate -> NADP + Glycerate  (cytosol)

22. L-Threonine:NAD+ oxidoreductase (rxn01068), EC 1.1.1.103
   NADH + H+ + L-2-Amino-acetoacetate -> NAD + L-Threonine  (cytosol)

23. O-Phospho-L-homoserine phospho-lyase (adding water) (rxn01069), EC 4.2.3.1, 4.2.99.2
   H2O + O-Phospho-L-homoserine -> Phosphate + H+ + L-Threonine  (cytosol)

24. L-Allothreonine acetaldehyde-lyase (rxn04142), EC 4.1.2.5
   L-Allothreonine -> Glycine + Acetaldehyde  (cytosol)